Biotin biosynthesis in Paenibacillus amylolyticus

Class: Cofactor biosynthesis. Proteins placed by automatic annotation (unreviewed entries).

Sub-pathway: 7,8-diaminononanoate from 8-amino-7-oxononanoate (SAM route)
Step 1 of 1: adenosylmethionine--8-amino-7-oxononanoate transaminase (EC 2.6.1.62). Genes: bioA (EC604_14285, A0A5M9WTV5)
  (8S)-8-amino-7-oxononanoate + S-adenosyl-L-methionine = S-adenosyl-4-methylsulfanyl-2-oxobutanoate + (7R,8S)-7,8-diammoniononanoate [RHEA:16861]

Sub-pathway: biotin from 7,8-diaminononanoate
Step 1 of 2: dethiobiotin synthase (EC 6.3.3.3). Genes: bioD (EC604_14290, A0A5M9WTZ6)
  (7R,8S)-7,8-diammoniononanoate + CO2 + ATP = (4R,5S)-dethiobiotin + ADP + phosphate + 3 H(+) [RHEA:15805]
  (7R,8S)-8-amino-7-(carboxyamino)nonanoate + ATP = (4R,5S)-dethiobiotin + ADP + phosphate + H(+) [RHEA:63684]
Step 2 of 2: biotin synthase (EC 2.8.1.6). Genes: bioB (EC604_14295, A0A5M9WUB5)
  (4R,5S)-dethiobiotin + (sulfur carrier)-SH + 2 reduced [2Fe-2S]-[ferredoxin] + 2 S-adenosyl-L-methionine = (sulfur carrier)-H + biotin + 2 5'-deoxyadenosine + 2 L-methionine + 2 oxidized [2Fe-2S]-[ferredoxin] [RHEA:22060]

Not placed at a step:
Member: malonyl-[acyl-carrier protein] O-methyltransferase (EC 2.1.1.197). Genes: bioC (EC604_14310, A0A5M9WTR0)
  malonyl-[ACP] + S-adenosyl-L-methionine = malonyl-[ACP] methyl ester + S-adenosyl-L-homocysteine [RHEA:17105]
Member: 8-amino-7-oxononanoate synthase (EC 2.3.1.47). Genes: bioF (EC604_14300, A0A5M9WTQ0)
  6-carboxyhexanoyl-[ACP] + L-alanine + H(+) = (8S)-8-amino-7-oxononanoate + holo-[ACP] + CO2 [RHEA:42288]
